Organism: Marchantia polymorpha
Source: MapMan bin assignment (PLAZA 5.0)

Pre-assembly (14):
Mapoly0030s0033, Mapoly0152s0016, Mapoly0029s0047, Mapoly0079s0001, Mapoly0005s0096, Mapoly0019s0088, Mapoly0088s0063, Mapoly0096s0067, Mapoly0027s0070, Mapoly0056s0054, Mapoly0007s0201, Mapoly0048s0062, Mapoly0040s0060, Mapoly0064s0006

Transamidase complex (6):
Mapoly0001s0316, Mapoly0008s0195, Mapoly0045s0104, Mapoly0069s0027, Mapoly0092s0030, Mapoly0173s0012

MapMan bin: Protein modification > lipidation > glycophosphatidylinositol (GPI) anchor addition
Identifier: 18.3.4
Parent bin: Protein modification > lipidation
Child terms with annotated genes: Protein modification > lipidation > glycophosphatidylinositol (GPI) anchor addition > GPI pre-assembly (14); Protein modification > lipidation > glycophosphatidylinositol (GPI) anchor addition > GPI transamidase complex (6)
